Organism: Zea mays Il14H
Source: MaizeGDB_E2P2_Il14H E2P2 pathway table (computationally predicted pathway/genome database)

Reaction steps:
1. an sn-glycerol 3-phosphate + H2O => an alcohol + sn-glycerol 3-phosphate + H+ (EC 3.1.4.46)
   enzyme: glycerophosphodiester phosphodiesterase, encoded by Zm00028ab005630, Zm00028ab016740, Zm00028ab035150, Zm00028ab037440, Zm00028ab050870, Zm00028ab086260, Zm00028ab159880, Zm00028ab172790, Zm00028ab188860, Zm00028ab205460, Zm00028ab207510, Zm00028ab212380, Zm00028ab224690, Zm00028ab241260, Zm00028ab249150, Zm00028ab252880, Zm00028ab335430, Zm00028ab336160, Zm00028ab344320, Zm00028ab344370, Zm00028ab370360, Zm00028ab380240, Zm00028ab436970
2. an electron-transfer quinone + sn-glycerol 3-phosphate [in] => an electron-transfer quinol + glycerone phosphate [in] (EC 1.1.5.3; location: inner membrane (sensu Gram-negative Bacteria))
   enzyme: glycerol-3-phosphate dehydrogenase, encoded by Zm00028ab431080

Genes (24): Zm00028ab005630, Zm00028ab016740, Zm00028ab035150, Zm00028ab037440, Zm00028ab050870, Zm00028ab086260, Zm00028ab159880, Zm00028ab172790, Zm00028ab188860, Zm00028ab205460, Zm00028ab207510, Zm00028ab212380, Zm00028ab224690, Zm00028ab241260, Zm00028ab249150, Zm00028ab252880, Zm00028ab335430, Zm00028ab336160, Zm00028ab344320, Zm00028ab344370, Zm00028ab370360, Zm00028ab380240, Zm00028ab436970, Zm00028ab431080

Pathway name: glycerophosphodiester degradation

Identifier: PWY-6952
Pathway class: Glycerol Degradation
Linked pathways: glycerone phosphate -> glycolysis I (from glucose 6-phosphate)
Evidence in the reference record: experimental

Summary (from the reference record of this pathway):
Escherichia coli K12 possesses two systems the salvage of glycerophosphoryl diesters, the Glp system and the Ugp system.

In the Glp system, the glpQ gene encodes a periplasmic glycerophosphoryl diester phosphodiesterase (periplasmic GDP) which hydrolyzes deacylated phospholipids to an alcohol and sn-glycerol 3-phosphate. The latter is then transported into the cell by the GlpT transporter. Periplasmic GDP is specific for the glycerophospho- moiety of the substrate, while the alcohol can be any one of several alcohols. This provides the cell with the capability of channeling a wide variety of glycerophosphodiesters into the glpQT-encoded dissimilatory system.

In the Ugp system the diesters are hydrolyzed during transport at the cytoplasmic side of the inner membrane to sn-glycerol 3-phosphate and an alcohol by a cytoplasmic GDP, an enzyme encoded by the ugpQ gene. The Ugp system is induced when the cells are starved for inorganic phospate, which is generates phosphate by the system [PMID 1851953].

In Escherichia coli sn-glycerol 3-phosphate can be further metabolized to glycerone phosphate by either of two membrane-bound enzymes, depending on the growth conditions. The presumed role of this process is the salvage of glycerol and glycerol phosphates generated by the breakdown of phospholipids and triacylglycerol. Under aerobic conditions, a homodimeric aerobic glycerol-3-P dehydrogenase (encoded by the glpD gene) is produced, which can accept either oxygen or nitrate as the electron acceptor [PMID 340460]. Under anaerobic conditions, a different glycerol-3-P dehydrogenase is preferentially expressed. This tri-heteromeric protein complex, which is encoded by the glpACB operon, channels the electrons from sn-glycerol 3-phosphate to either fumarate or nitrate [PMID 3286606].
